Organism: Polynucleobacter antarcticus. Proteins placed by automatic annotation (unreviewed entries).

Sub-pathway: isocitrate from oxaloacetate
Step 1 of 2: citrate synthase (unknown stereospecificity) (EC 2.3.3.16); citrate (Si)-synthase (EC 2.3.3.1). Genes: gltA (DCO16_05150, A0A6M9PUR4)
  oxaloacetate + acetyl-CoA + H2O = citrate + CoA + H(+) [RHEA:16845]
Step 2 of 2: aconitate hydratase (EC 4.2.1.3); 2-methylisocitrate dehydratase (EC 4.2.1.99). Genes: acnB (DCO16_05645, A0A6M9Q2P4)
  citrate = D-threo-isocitrate [RHEA:10336]
  (2S,3R)-3-hydroxybutane-1,2,3-tricarboxylate = 2-methyl-cis-aconitate + H2O [RHEA:17941]

Sub-pathway: succinate from succinyl-CoA (ligase route)
Step 1 of 1: succinate--CoA ligase (ADP-forming) (EC 6.2.1.5); succinate--CoA ligase (GDP-forming) (EC 6.2.1.4). Genes: sucD (DCO16_09820, A0A6M9PK83), sucC (DCO16_09825, A0A6M9PSM5)
  succinate + ATP + CoA = succinyl-CoA + ADP + phosphate [RHEA:17661]
  GTP + succinate + CoA = succinyl-CoA + GDP + phosphate [RHEA:22120]

Sub-pathway: fumarate from succinate (eukaryal route)
Step 1 of 1: succinate dehydrogenase (EC 1.3.5.1). Genes: DCO16_05135 (A0A6M9PRI9)
  a quinone + succinate = fumarate + a quinol [RHEA:40523]

Not placed at a step:
Other members. Genes: sdhD (DCO16_05130, A0A6M9PQ80)

Pathway: tricarboxylic acid cycle (carbohydrate metabolism) in Polynucleobacter antarcticus.
